Organism: Lonicera japonica
Source: MapMan bin assignment (PLAZA 5.0)

Genes assigned to this bin (3):
- Lj2A442T43
- Lj2C442T0
- Lj4A191T47

MapMan bin: Redox homeostasis > ascorbate-based redox regulation > ascorbate metabolism > L-galactose biosynthesis pathway > phosphomannose isomerase (PMI)
Identifier: 10.5.6.1.1
Parent bin: Redox homeostasis > ascorbate-based redox regulation > ascorbate metabolism > L-galactose biosynthesis pathway
